Organism: Micromonas commoda
Source: MapMan bin assignment (PLAZA 5.0)

Genes assigned to this bin (1):
- MCO13G484

MapMan bin: Protein homeostasis > protein quality control > ribosome-associated chaperone activities > NAC chaperone heterodimer > subunit beta
Identifier: 19.1.2.1.2
Parent bin: Protein homeostasis > protein quality control > ribosome-associated chaperone activities > NAC chaperone heterodimer
